Organism: Roseivivax jejudonensis. Proteins placed by automatic annotation (unreviewed entries).

Sub-pathway: L-serine from 3-phospho-D-glycerate
Step 1 of 3: phosphoglycerate dehydrogenase (EC 1.1.1.95). Genes: serA_2 (ROJ8625_03398, A0A1X7A063)
  (2R)-3-phosphoglycerate + NAD(+) = 3-phosphooxypyruvate + NADH + H(+) [RHEA:12641]
Step 2 of 3: phosphoserine transaminase (EC 2.6.1.52). Genes: serC (ROJ8625_03397, A0A1X7A029)
  O-phospho-L-serine + 2-oxoglutarate = 3-phosphooxypyruvate + L-glutamate [RHEA:14329]
Step 3 of 3: phosphoserine phosphatase (EC 3.1.3.3). Genes: serB (ROJ8625_03395, A0A1X7A0S8)
  O-phospho-L-serine + H2O = L-serine + phosphate [RHEA:21208]
  O-phospho-D-serine + H2O = D-serine + phosphate [RHEA:24873]

Pathway: L-serine biosynthesis (amino-acid biosynthesis) in Roseivivax jejudonensis.
